[Clostridium]_celerecrescens_strain_152B_SEED_model (LuisSoares/MMinte): Reactions with no subsystem (part 1 of 4)
Organism: Lacrimispora celerecrescens
411 reactions and 544 genes.

1. N-Acyl-L-aspartate amidohydrolase, EC 3.5.1.15
   H2O + N-Acyl-L-aspartate <-> L-Aspartate + Carboxylic acid  (cytosol_0)
   Genes: fig|29354.3.peg.3053

2. aminopeptidase, EC 3.4.13.18
   H2O + gly-asp-L <-> Glycine + L-Aspartate  (cytosol_0)
   Genes: (RefSeq.29354.3.JPME01000034.CDS.3662.4534.fwd or fig|29354.3.peg.2449 or RefSeq.29354.3.JPME01000014.CDS.85583.86347.rev or fig|29354.3.peg.4207) or fig|29354.3.peg.4398

3. Gly-Phe aminopeptidase, EC 3.4.11.2
   H2O + Gly-Phe <-> Glycine + L-Phenylalanine  (cytosol_0)
   Genes: (RefSeq.29354.3.JPME01000034.CDS.3662.4534.fwd or fig|29354.3.peg.2449 or RefSeq.29354.3.JPME01000014.CDS.85583.86347.rev or fig|29354.3.peg.4207) or fig|29354.3.peg.4398

4. aminopeptidase, EC 3.4.13.18
   H2O + L-alanylglycine <-> Glycine + L-Alanine  (cytosol_0)
   Genes: (RefSeq.29354.3.JPME01000034.CDS.3662.4534.fwd or fig|29354.3.peg.2449 or RefSeq.29354.3.JPME01000014.CDS.85583.86347.rev or fig|29354.3.peg.4207) or fig|29354.3.peg.4398

5. Gly-Try aminopeptidase, EC 3.4.11.2
   H2O + Gly-Tyr <-> Glycine + L-Tyrosine  (cytosol_0)
   Genes: (RefSeq.29354.3.JPME01000034.CDS.3662.4534.fwd or fig|29354.3.peg.2449 or RefSeq.29354.3.JPME01000014.CDS.85583.86347.rev or fig|29354.3.peg.4207) or fig|29354.3.peg.4398

6. aminopeptidase, EC 3.4.13.18
   H2O + Gly-Gln <-> Glycine + L-Glutamine  (cytosol_0)
   Genes: (RefSeq.29354.3.JPME01000034.CDS.3662.4534.fwd or fig|29354.3.peg.2449 or RefSeq.29354.3.JPME01000014.CDS.85583.86347.rev or fig|29354.3.peg.4207) or fig|29354.3.peg.4398

7. Gly-Cys aminopeptidase, EC 3.4.11.2
   H2O + Gly-Cys <-> Glycine + L-Cysteine  (cytosol_0)
   Genes: (RefSeq.29354.3.JPME01000034.CDS.3662.4534.fwd or fig|29354.3.peg.2449 or RefSeq.29354.3.JPME01000014.CDS.85583.86347.rev or fig|29354.3.peg.4207) or fig|29354.3.peg.4398

8. methionyl aminopeptidase
   H2O + gly-glu-L <-> L-Glutamate + Glycine  (cytosol_0)
   Genes: (RefSeq.29354.3.JPME01000034.CDS.3662.4534.fwd or fig|29354.3.peg.2449 or RefSeq.29354.3.JPME01000014.CDS.85583.86347.rev or fig|29354.3.peg.4207) or fig|29354.3.peg.4398

9. 10-Formyltetrahydrofolate:L-glutamate ligase (ADP-forming), EC 6.3.2.12, 6.3.2.17
   ATP + L-Glutamate + 10-Formyltetrahydrofolate -> ADP + Phosphate + H+ + 10-Formyl-THF-L-glutamate  (cytosol_0)
   Genes: fig|29354.3.peg.3188 and (fig|29354.3.peg.3188 or RefSeq.29354.3.JPME01000018.CDS.322679.324004.rev)

10. methionyl aminopeptidase
   H2O + ala-L-glu-L <-> L-Glutamate + L-Alanine  (cytosol_0)
   Genes: (RefSeq.29354.3.JPME01000034.CDS.3662.4534.fwd or fig|29354.3.peg.2449 or RefSeq.29354.3.JPME01000014.CDS.85583.86347.rev or fig|29354.3.peg.4207) or fig|29354.3.peg.4398

11. 4-Hydroxy-L-glutamate:2-oxoglutarate aminotransferase, EC 2.6.1.23
   2-Oxoglutarate + 4-Hydroxy-L-glutamate <-> L-Glutamate + 4-Hydroxy-2-oxoglutarate  (cytosol_0)
   Genes: fig|29354.3.peg.4183 or fig|29354.3.peg.1379 or RefSeq.29354.3.JPME01000008.CDS.101328.102533.rev or fig|29354.3.peg.1169 or fig|29354.3.peg.2186 or fig|29354.3.peg.1417

12. ATP:L-glutamate 1-phosphotransferase, EC 2.7.2.13
   ATP + L-Glutamate + H+ <-> ADP + L-Glutamyl 1-phosphate  (cytosol_0)
   Genes: RefSeq.29354.3.JPME01000015.CDS.187080.187721.fwd or RefSeq.29354.3.JPME01000013.CDS.115557.116768.rev or fig|29354.3.peg.2256

13. GramPositiveBiomass auto biomass
   0.00180606 Stearoyllipoteichoic acid (n=24), linked, N-acetyl-D-glucosamine + RNA transcription + 0.00180606 Isoheptadecanoyllipoteichoic acid (n=24), linked, D-alanine substituted + 0.00793966 Fe2+ + 0.00180606 Bactoprenyl diphosphate + 0.00793966 Mn2+ + 0.00180606 tcam + 0.00793966 FAD + 0.056954 L-Cysteine + 0.00858713 Phosphatidylglycerol dioctadecanoyl + 0.193398 L-Arginine + 0.00180606 Peptidoglycan polymer (n subunits) + 0.00180606 glycerol teichoic acid (n=45), linked, glucose substituted + 0.323695 L-Lysine + 0.0424026 GTP + 0.00858713 Diisoheptadecanoylphosphatidylglycerol + 0.00793966 2-Demethylmenaquinone 8 + Protein biosynthesis + 0.270429 L-Isoleucine + 0.00793966 Pyridoxal phosphate + 0.00793966 K+ + 0.00793966 Heme + 0.00793966 10-Formyltetrahydrofolate + 0.0282247 UTP + 0.148326 L-Asparagine + 0.00793966 Cu2+ + 0.00793966 ACP + 0.00180606 glycerol teichoic acid (n=45), linked, D-ala substituted + 0.00793966 Sulfate + 0.00180606 Stearoyllipoteichoic acid (n=24), linked, D-alanine substituted + 0.00858713 Dianteisoheptadecanoylphosphatidylethanolamine + 0.00858713 phosphatidylethanolamine dioctadecanoyl + 0.11104 L-Tyrosine + 0.00793966 fe3 + 0.00858713 Diisoheptadecanoylphosphatidylethanolamine + 0.0116907 dGTP + 0.00180606 Anteisoheptadecanoyllipoteichoic acid (n=24), linked, N-acetyl-D-glucosamine + 0.00793966 GSH + 0.00793966 TPP + 0.00793966 NAD + 0.00180606 Isoheptadecanoyllipoteichoic acid (n=24), linked, glucose substituted + 0.00858713 Isoheptadecanoylcardiolipin (B. subtilis) + 0.216753 L-Serine + 0.00793966 S-Adenosyl-L-methionine + 0.00793966 Riboflavin + 0.186842 L-Threonine + 0.00793966 Calomide + 0.00180606 Anteisoheptadecanoyllipoteichoic acid (n=24), linked, D-alanine substituted + 0.00793966 Ca2+ + 0.00793966 NADP + 0.00180606 Anteisoheptadecanoyllipoteichoic acid (n=24), linked, glucose substituted + 0.267561 L-Alanine + 0.148326 L-Aspartate + 0.00793966 Zn2+ + 0.00793966 Ubiquinone-8 + 0.0261242 CTP + 0.409331 Glycine + 0.261005 L-Glutamine + 0.176189 L-Phenylalanine + 41.257 H+ + 0.261005 L-Glutamate + 0.307716 L-Valine + 0.00180606 Stearoyllipoteichoic acid (n=24), linked, glucose substituted + 0.00858713 Dianteisoheptadecanoylphosphatidylglycerol + 0.00793966 Tetrahydrofolate + 0.00180606 glycerol teichoic acid (n=45), linked, unsubstituted + 0.00793966 Siroheme + 0.00180606 Stearoyllipoteichoic acid (n=24), linked, unsubstituted + DNA replication + 0.00793966 CoA + 0.00180606 Anteisoheptadecanoyllipoteichoic acid (n=24), linked, unsubstituted + 0.00793966 Putrescine + 0.00793966 Cl- + 0.0819482 L-Histidine + 0.00858713 Anteisoheptadecanoylcardiolipin (B. subtilis) + 0.34746 L-Leucine + 0.00793966 Spermidine + 0.0151845 TTP + 0.0116907 dCTP + 41.2914 ATP + 0.0151845 dATP + 0.00793966 Co2+ + 0.0544956 L-Tryptophan + 0.00793966 Mg + 0.00180606 Isoheptadecanoyllipoteichoic acid (n=24), linked, N-acetyl-D-glucosamine + 0.161028 L-Proline + 0.00793966 5-Methyltetrahydrofolate + 0.00180606 Isoheptadecanoyllipoteichoic acid (n=24), linked, unsubstituted + 0.113498 L-Methionine + 0.00858713 Stearoylcardiolipin (B. subtilis) + 0.00793966 Menaquinone 8 -> 0.00793966 apo-ACP + 45.354 H2O + 0.00793966 Cobinamide + 0.00722423 Peptidoglycan polymer (n-1 subunits) + Biomass + 41.2491 Phosphate + 0.00793966 Dimethylbenzimidazole + 41.257 ADP + 0.184897 PPi  (cytosol_0)

14. Teichoic acid (glucose substituted) export, EC 3.6.3.40
   Prenol-45n teichoic acid-glucose substituted + Peptidoglycan polymer (n-1 subunits) <-> H+ + Undecaprenylphosphate + glycerol teichoic acid (n=45), linked, glucose substituted  (cytosol_0)
   Genes: fig|29354.3.peg.508 and fig|29354.3.peg.507

15. Teichoic acid (unsubstituted) export, EC 3.6.3.40
   Prenol-45n teichoic acid + Peptidoglycan polymer (n-1 subunits) <-> H+ + Undecaprenylphosphate + glycerol teichoic acid (n=45), linked, unsubstituted  (cytosol_0)
   Genes: fig|29354.3.peg.508 and fig|29354.3.peg.507

16. Teichoic acid (D-alanine substituted) export, EC 3.6.3.40
   Prenol-45n teichoic acid-alanine substituted + Peptidoglycan polymer (n-1 subunits) <-> H+ + Undecaprenylphosphate + glycerol teichoic acid (n=45), linked, D-ala substituted  (cytosol_0)
   Genes: fig|29354.3.peg.508 and fig|29354.3.peg.507

17. Peptidoglycan subunit synthesis
   Undecaprenyl-diphospho-N-acetylmuramoyl--N-acetylglucosamine-L-ala-D-glu-meso-2-6-diaminopimeloyl-D-ala-D-ala + Peptidoglycan polymer (n-1 subunits) <-> Bactoprenyl diphosphate + Peptidoglycan polymer (n subunits)  (cytosol_0)
   Genes: fig|29354.3.peg.3174 or fig|29354.3.peg.273 or fig|29354.3.peg.1443 or fig|29354.3.peg.1126

18. methionyl aminopeptidase
   H2O + ala-L-Thr-L <-> L-Alanine + L-Threonine  (cytosol_0)
   Genes: (RefSeq.29354.3.JPME01000034.CDS.3662.4534.fwd or fig|29354.3.peg.2449 or RefSeq.29354.3.JPME01000014.CDS.85583.86347.rev or fig|29354.3.peg.4207) or fig|29354.3.peg.4398

19. aminopeptidase, EC 3.4.13.18
   H2O + Ala-Gln <-> L-Alanine + L-Glutamine  (cytosol_0)
   Genes: (RefSeq.29354.3.JPME01000034.CDS.3662.4534.fwd or fig|29354.3.peg.2449 or RefSeq.29354.3.JPME01000014.CDS.85583.86347.rev or fig|29354.3.peg.4207) or fig|29354.3.peg.4398

20. aminopeptidase, EC 3.4.13.18
   H2O + ala-L-asp-L <-> L-Alanine + L-Aspartate  (cytosol_0)
   Genes: (RefSeq.29354.3.JPME01000034.CDS.3662.4534.fwd or fig|29354.3.peg.2449 or RefSeq.29354.3.JPME01000014.CDS.85583.86347.rev or fig|29354.3.peg.4207) or fig|29354.3.peg.4398

21. aminopeptidase, EC 3.4.13.18
   H2O + Ala-His <-> L-Alanine + L-Histidine  (cytosol_0)
   Genes: (RefSeq.29354.3.JPME01000034.CDS.3662.4534.fwd or fig|29354.3.peg.2449 or RefSeq.29354.3.JPME01000014.CDS.85583.86347.rev or fig|29354.3.peg.4207) or fig|29354.3.peg.4398

22. methionyl aminopeptidase
   H2O + H+ + met-L-ala-L <-> L-Alanine + L-Methionine  (cytosol_0)
   Genes: (RefSeq.29354.3.JPME01000034.CDS.3662.4534.fwd or fig|29354.3.peg.2449 or RefSeq.29354.3.JPME01000014.CDS.85583.86347.rev or fig|29354.3.peg.4207) or fig|29354.3.peg.4398

23. aminopeptidase, EC 3.4.13.18
   H2O + Gly-Met <-> Glycine + L-Methionine  (cytosol_0)
   Genes: (RefSeq.29354.3.JPME01000034.CDS.3662.4534.fwd or fig|29354.3.peg.2449 or RefSeq.29354.3.JPME01000014.CDS.85583.86347.rev or fig|29354.3.peg.4207) or fig|29354.3.peg.4398

24. Gly-Leu aminopeptidase, EC 3.4.11.2
   H2O + Gly-Leu <-> Glycine + L-Leucine  (cytosol_0)
   Genes: (RefSeq.29354.3.JPME01000034.CDS.3662.4534.fwd or fig|29354.3.peg.2449 or RefSeq.29354.3.JPME01000014.CDS.85583.86347.rev or fig|29354.3.peg.4207) or fig|29354.3.peg.4398

25. Glycodeoxycholate amidohydrolase, EC 3.5.1.24
   H2O + Glycodeoxycholate <-> Glycine + Deoxycholate  (cytosol_0)
   Genes: RefSeq.29354.3.JPME01000008.CDS.85352.86122.rev or fig|29354.3.peg.3099 or fig|29354.3.peg.2241 or RefSeq.29354.3.JPME01000041.CDS.3082.3777.rev or fig|29354.3.peg.4494 or RefSeq.29354.3.JPME01000013.CDS.98630.99460.rev or fig|29354.3.peg.1393 or fig|29354.3.peg.1152 or RefSeq.29354.3.JPME01000002.CDS.190599.191336.fwd or fig|29354.3.peg.55 or fig|29354.3.peg.4447 or fig|29354.3.peg.3598

26. methionyl aminopeptidase
   H2O + gly-asn-L <-> Glycine + L-Asparagine  (cytosol_0)
   Genes: (RefSeq.29354.3.JPME01000034.CDS.3662.4534.fwd or fig|29354.3.peg.2449 or RefSeq.29354.3.JPME01000014.CDS.85583.86347.rev or fig|29354.3.peg.4207) or fig|29354.3.peg.4398

27. Taurodeoxycholate amidohydrolase, EC 3.5.1.24
   H2O + Taurodeoxycholate <-> Taurine + Deoxycholate  (cytosol_0)
   Genes: RefSeq.29354.3.JPME01000008.CDS.85352.86122.rev or fig|29354.3.peg.3099 or fig|29354.3.peg.2241 or RefSeq.29354.3.JPME01000041.CDS.3082.3777.rev or fig|29354.3.peg.4494 or RefSeq.29354.3.JPME01000013.CDS.98630.99460.rev or fig|29354.3.peg.1393 or fig|29354.3.peg.1152 or RefSeq.29354.3.JPME01000002.CDS.190599.191336.fwd or fig|29354.3.peg.55 or fig|29354.3.peg.4447 or fig|29354.3.peg.3598

28. L-Histidinol:NAD+ oxidoreductase, EC 1.1.1.23
   H2O + 2 NAD + L-Histidinol <-> 2 NADH + 3 H+ + L-Histidine  (cytosol_0)
   Genes: fig|29354.3.peg.2807 or fig|29354.3.peg.2808

29. thiazole phosphate synthesis
   ATP + L-Tyrosine + L-Cysteine + 1-deoxy-D-xylulose5-phosphate -> H2O + CO2 + PPi + AMP + L-Alanine + 2 H+ + 4-Methyl-5--2-phosphoethyl-thiazole + 4-Hydroxy-benzylalcohol  (cytosol_0)
   Genes: unknown genes and (RefSeq.29354.3.JPME01000045.CDS.2416.3528.rev or fig|29354.3.peg.3693 or RefSeq.29354.3.JPME01000013.CDS.68066.69220.rev or fig|29354.3.peg.1472 or RefSeq.29354.3.JPME01000002.CDS.24996.26180.fwd or fig|29354.3.peg.52 or fig|29354.3.peg.4591 or fig|29354.3.peg.1473) and unknown genes and RefSeq.29354.3.JPME01000013.CDS.66805.67983.rev

30. O-Succinyl-L-homoserine succinate-lyase (adding cysteine), EC 2.5.1.48
   Succinate + H+ + Cystathionine <-> L-Cysteine + O-Succinyl-L-homoserine  (cytosol_0)
   Genes: RefSeq.29354.3.JPME01000010.CDS.337490.338644.rev or fig|29354.3.peg.1687

31. O-Acylcarnitine acylhydrolase, EC 3.1.1.28
   H2O + O-Acylcarnitine <-> Carboxylic acid + H+ + Carnitine  (cytosol_0)
   Genes: RefSeq.29354.3.JPME01000002.CDS.74164.74868.fwd or fig|29354.3.peg.434 or RefSeq.29354.3.JPME01000006.CDS.206707.207417.fwd or RefSeq.29354.3.JPME01000003.CDS.61029.62084.fwd

32. Aldehyde:oxygen oxidoreductase, EC 1.2.3.1
   H2O + O2 + RCHO <-> H2O2 + Carboxylic acid + H+  (cytosol_0)
   Genes: RefSeq.29354.3.JPME01000047.CDS.1257.3581.fwd or RefSeq.29354.3.JPME01000004.CDS.32504.34777.fwd

33. rxn07056, EC 3.5.1.1, 3.5.1.12, 3.5.1.19
   H2O + Amide <-> NH3 + Carboxylic acid  (cytosol_0)
   Genes: (RefSeq.29354.3.JPME01000002.CDS.45382.46665.fwd or fig|29354.3.peg.71 or fig|29354.3.peg.73 or fig|29354.3.peg.635 or fig|29354.3.peg.3678) or (RefSeq.29354.3.JPME01000006.CDS.199716.200540.fwd or fig|29354.3.peg.913 or RefSeq.29354.3.JPME01000044.CDS.33065.34183.fwd) or fig|29354.3.peg.494 or fig|29354.3.peg.749

34. succinyl-CoA:3-hydroxy-3-methylglutarate CoA-transferase, EC 2.8.3.13
   Succinyl-CoA + Meglutol <-> Succinate + HMG-CoA  (cytosol_0)
   Genes: RefSeq.29354.3.JPME01000002.CDS.354011.355255.fwd

35. FACOAL160(ISO), EC 6.2.1.3
   ATP + CoA + fa6 -> PPi + AMP + fa6coa  (cytosol_0)
   Genes: fig|29354.3.peg.1412

36. 14-methyl-pentadecanoyl-ACP:[acyl-carrier-protein] transferase, EC 2.3.1.0
   CoA + 2 H+ + 14-methyl-pentadecanoyl-ACP <-> fa6coa + ACP  (cytosol_0)
   Genes: fig|29354.3.peg.2882

37. Acyl carrier protein acetyltransferase
   CoA + Myristoyl-ACP <-> Myristoyl-CoA + ACP  (cytosol_0)
   Genes: fig|29354.3.peg.2882

38. stearyl-ACP:[acyl-carrier-protein] transferase, EC 2.3.1.3
   CoA + H+ + Octodecanoyl-ACP <-> strcoa + ACP  (cytosol_0)
   Genes: fig|29354.3.peg.2882

39. 13-methyl-tetra-decanoyl-ACP:[acyl-carrier-protein] transferase, EC 2.3.1.0
   CoA + 2 H+ + 13-methyl-tetra-decanoyl-ACP <-> fa3coa + ACP  (cytosol_0)
   Genes: fig|29354.3.peg.2882

40. 2-methylbutanoyl-CoA:[acyl-carrier-protein] transferase, EC 2.3.1.0
   2-Methylbutyryl-CoA + ACP <-> CoA + H+ + 2-methylbutyryl-ACP  (cytosol_0)
   Genes: fig|29354.3.peg.2882

41. 4-methyl-3-oxo-hexanoyl-ACP:malonyl-[acyl-carrier-protein] C-acyltransferase (decarboxylating), EC 2.3.1.0
   Malonyl-acyl-carrierprotein- + 2-methylbutyryl-ACP -> CO2 + ACP + 4-methyl-3-oxo-hexanoyl-ACP  (cytosol_0)
   Genes: fig|29354.3.peg.2879 and fig|29354.3.peg.2884

42. 2-methylpropionyl-CoA:[acyl-carrier-protein] transferase, EC 2.3.1.0
   Isobutyryl-CoA + ACP <-> CoA + H+ + isobutyryl-ACP  (cytosol_0)
   Genes: fig|29354.3.peg.2882

43. 2-methylpropionyl-ACP:malonyl-[acyl-carrier-protein] C-acyltransferase (decarboxylating), EC 2.3.1.0
   Malonyl-acyl-carrierprotein- + isobutyryl-ACP -> CO2 + ACP + 4-methyl-3-oxo-pentanoyl-ACP  (cytosol_0)
   Genes: fig|29354.3.peg.2879 and fig|29354.3.peg.2884

44. 14-methyl-hexa-decanoyl-ACP:[acyl-carrier-protein] transferase, EC 2.3.1.0
   CoA + 2 H+ + 14-methyl-hexa-decanoyl-ACP <-> fa12coa + ACP  (cytosol_0)
   Genes: fig|29354.3.peg.2882

45. anteisoheptadecanoyl-glycerol-3-phosphate O-acyltransferase, EC 2.3.1.15
   fa12coa + Glycerol-3-phosphate -> 1-anteisoheptadecanoyl-sn-glycerol 3-phosphate + CoA  (cytosol_0)
   Genes: unknown gene

46. anteisoheptadecanoyl-1-acylglycerol-3-phosphate O-acyltransferase, EC 2.3.1.51
   1-anteisoheptadecanoyl-sn-glycerol 3-phosphate + fa12coa -> H+ + 1,2-dianteisoheptadecanoyl-sn-glycerol 3-phosphate + CoA  (cytosol_0)
   Genes: unknown gene

47. anteisoheptadecanoyl-Diacylglycerol kinase, EC 2.7.1.107
   ATP + 1,2-Dianteisoheptadecanoyl-sn-glycerol <-> ADP + 1,2-dianteisoheptadecanoyl-sn-glycerol 3-phosphate  (cytosol_0)
   Genes: RefSeq.29354.3.JPME01000002.CDS.1682.2194.fwd or RefSeq.29354.3.JPME01000012.CDS.79822.80724.fwd or RefSeq.29354.3.JPME01000008.CDS.72299.73225.rev or RefSeq.29354.3.JPME01000010.CDS.354586.355077.rev

48. anteisoheptadecanoyl-phosphatidate cytidylyltransferase, EC 2.7.7.41
   CTP + 1,2-dianteisoheptadecanoyl-sn-glycerol 3-phosphate <-> PPi + H+ + CDP-1,2-dianteisoheptadecanoylglycerol  (cytosol_0)
   Genes: fig|29354.3.peg.2656

49. anteisoheptadecanoyl-CDPdiacylglycerol:sn-glycerol-3-phosphate 3-phosphatidyltransferase, EC 2.7.8.5
   Glycerol-3-phosphate + CDP-1,2-dianteisoheptadecanoylglycerol <-> CMP + Dianteisoheptadecanoylphosphatidylglycerophosphate  (cytosol_0)
   Genes: fig|29354.3.peg.2776 or RefSeq.29354.3.JPME01000015.CDS.264427.264969.fwd

50. anteisoheptadecanoyl-Phosphatidylglycerophosphate phosphohydrolase, EC 3.1.3.27
   H2O + Dianteisoheptadecanoylphosphatidylglycerophosphate -> Phosphate + H+ + Dianteisoheptadecanoylphosphatidylglycerol  (cytosol_0)
   Genes: fig|29354.3.peg.3352

51. anteisoheptadecanoyl-cardiolipin synthase
   2 Dianteisoheptadecanoylphosphatidylglycerol <-> Glycerol + Anteisoheptadecanoylcardiolipin (B. subtilis)  (cytosol_0)
   Genes: fig|29354.3.peg.841 or fig|29354.3.peg.3006

52. stearoyl-cardiolipin synthase
   2 Phosphatidylglycerol dioctadecanoyl <-> Glycerol + Stearoylcardiolipin (B. subtilis)  (cytosol_0)
   Genes: fig|29354.3.peg.841 or fig|29354.3.peg.3006

53. isoheptadecanoyl-cardiolipin synthase
   2 Diisoheptadecanoylphosphatidylglycerol <-> Glycerol + Isoheptadecanoylcardiolipin (B. subtilis)  (cytosol_0)
   Genes: fig|29354.3.peg.841 or fig|29354.3.peg.3006

54. myristoyl-cardiolipin synthase
   2 Phosphatidylglycerol ditetradecanoyl <-> Glycerol + Myristoylcardiolipin (B. subtilis)  (cytosol_0)
   Genes: fig|29354.3.peg.841 or fig|29354.3.peg.3006

55. isohexadecanoyl-cardiolipin synthase
   2 Diisohexadecanoylphosphatidylglycerol <-> Glycerol + Isohexadecanoylcardiolipin (B. subtilis)  (cytosol_0)
   Genes: fig|29354.3.peg.841 or fig|29354.3.peg.3006

56. isopentadecanoyl-cardiolipin synthase
   2 Diisopentadecanoylphosphatidylglycerol <-> Glycerol + Isopentadecanoylcardiolipin (B. subtilis)  (cytosol_0)
   Genes: fig|29354.3.peg.841 or fig|29354.3.peg.3006

57. palmitoyl-cardiolipin synthase
   2 Phosphatidylglycerol dihexadecanoyl <-> Glycerol + Palmitoylcardiolipin (B. subtilis)  (cytosol_0)
   Genes: fig|29354.3.peg.841 or fig|29354.3.peg.3006

58. isotetradecanoyl-cardiolipin synthase
   2 Diisotetradecanoylphosphatidylglycerol <-> Glycerol + Isotetradecanoylcardiolipin (B. subtilis)  (cytosol_0)
   Genes: fig|29354.3.peg.841 or fig|29354.3.peg.3006

59. anteisopentadecanoyl-cardiolipin synthase
   2 Dianteisopentadecanoylphosphatidylglycerol <-> Glycerol + Anteisopentadecanoylcardiolipin (B. subtilis)  (cytosol_0)
   Genes: fig|29354.3.peg.841 or fig|29354.3.peg.3006

60. anteisoheptadecanoyl-CDPdiacylglycerol-serine O-phosphatidyltransferase, EC 2.7.8.8
   L-Serine + CDP-1,2-dianteisoheptadecanoylglycerol -> 2 H+ + CMP + Dianteisoheptadecanoylphosphatidylserine  (cytosol_0)
   Genes: unknown gene

61. anteisoheptadecanoyl-phosphatidylserine decarboxylase, EC 4.1.1.65
   2 H+ + Dianteisoheptadecanoylphosphatidylserine -> Dianteisoheptadecanoylphosphatidylethanolamine + CO2  (cytosol_0)
   Genes: unknown gene

62. 12-methyl-tetra-decanoyl-ACP:[acyl-carrier-protein] transferase, EC 2.3.1.0
   CoA + 2 H+ + 12-methyl-tetra-decanoyl-ACP <-> fa4coa + ACP  (cytosol_0)
   Genes: fig|29354.3.peg.2882

63. 12-methyl-tridecanoyl-ACP:[acyl-carrier-protein] transferase, EC 2.3.1.0
   CoA + 2 H+ + 12-methyl-tridecanoyl-ACP <-> fa1coa + ACP  (cytosol_0)
   Genes: fig|29354.3.peg.2882

64. 15-methyl-hexa-decanoyl-ACP:[acyl-carrier-protein] transferase, EC 2.3.1.0
   CoA + 2 H+ + 15-methyl-hexa-decanoyl-ACP <-> fa11coa + ACP  (cytosol_0)
   Genes: fig|29354.3.peg.2882

65. isoheptadecanoyl-1-acylglycerol-3-phosphate O-acyltransferase, EC 2.3.1.51
   1-isoheptadecanoyl-sn-glycerol 3-phosphate + fa11coa -> H+ + 1,2-diisoheptadecanoyl-sn-glycerol 3-phosphate + CoA  (cytosol_0)
   Genes: unknown gene

66. isoheptadecanoyl-Diacylglycerol kinase, EC 2.7.1.107
   ATP + 1,2-Diisoheptadecanoyl-sn-glycerol <-> ADP + 1,2-diisoheptadecanoyl-sn-glycerol 3-phosphate  (cytosol_0)
   Genes: RefSeq.29354.3.JPME01000002.CDS.1682.2194.fwd or RefSeq.29354.3.JPME01000012.CDS.79822.80724.fwd or RefSeq.29354.3.JPME01000008.CDS.72299.73225.rev or RefSeq.29354.3.JPME01000010.CDS.354586.355077.rev

67. isoheptadecanoyl-phosphatidate cytidylyltransferase, EC 2.7.7.41
   CTP + 1,2-diisoheptadecanoyl-sn-glycerol 3-phosphate <-> PPi + H+ + CDP-1,2-diisoheptadecanoylglycerol  (cytosol_0)
   Genes: fig|29354.3.peg.2656

68. isoheptadecanoyl-CDPdiacylglycerol:sn-glycerol-3-phosphate 3-phosphatidyltransferase, EC 2.7.8.5
   Glycerol-3-phosphate + CDP-1,2-diisoheptadecanoylglycerol <-> CMP + Diisoheptadecanoylphosphatidylglycerophosphate  (cytosol_0)
   Genes: fig|29354.3.peg.2776 or RefSeq.29354.3.JPME01000015.CDS.264427.264969.fwd

69. isoheptadecanoyl-Phosphatidylglycerophosphate phosphohydrolase, EC 3.1.3.27
   H2O + Diisoheptadecanoylphosphatidylglycerophosphate -> Phosphate + H+ + Diisoheptadecanoylphosphatidylglycerol  (cytosol_0)
   Genes: fig|29354.3.peg.3352

70. isoheptadecanoyl-CDPdiacylglycerol-serine O-phosphatidyltransferase, EC 2.7.8.8
   L-Serine + CDP-1,2-diisoheptadecanoylglycerol -> 2 H+ + CMP + Diisoheptadecanoylphosphatidylserine  (cytosol_0)
   Genes: unknown gene

71. isoheptadecanoyl-phosphatidylserine decarboxylase, EC 4.1.1.65
   2 H+ + Diisoheptadecanoylphosphatidylserine -> CO2 + Diisoheptadecanoylphosphatidylethanolamine  (cytosol_0)
   Genes: unknown gene

72. isoheptadecanoyl-glycerol-3-phosphate O-acyltransferase, EC 2.3.1.15
   Glycerol-3-phosphate + fa11coa -> 1-isoheptadecanoyl-sn-glycerol 3-phosphate + CoA  (cytosol_0)
   Genes: unknown gene

73. 3-methylbutanoyl-CoA:[acyl-carrier-protein] transferase, EC 2.3.1.0
   Isovaleryl-CoA + ACP <-> CoA + H+ + isovaleryl-ACP  (cytosol_0)
   Genes: fig|29354.3.peg.2882

74. 3-methylbutanoyl-ACP:malonyl-[acyl-carrier-protein] C-acyltransferase (decarboxylating), EC 2.3.1.0
   Malonyl-acyl-carrierprotein- + isovaleryl-ACP -> CO2 + ACP + 5-methyl-3-oxo-hexanoyl-ACP  (cytosol_0)
   Genes: fig|29354.3.peg.2879 and fig|29354.3.peg.2884

75. 5-methyl-3-oxo-hexanoyl-ACP:NADP+ oxidoreductase, EC 1.1.1.0
   NADPH + H+ + 5-methyl-3-oxo-hexanoyl-ACP <-> NADP + 5-methyl-3-hydroxy-hexanoyl-ACP  (cytosol_0)
   Genes: fig|29354.3.peg.3584 or fig|29354.3.peg.2883 or fig|29354.3.peg.1559 or fig|29354.3.peg.1844 or fig|29354.3.peg.568

76. 5-methyl-3-hydroxy-hexanoyl-ACP hydro-lyase, EC 4.2.1.0
   5-methyl-3-hydroxy-hexanoyl-ACP -> H2O + 5-methyl-trans-hex-2-enoyl-ACP  (cytosol_0)
   Genes: unknown gene

77. 5-methyl-trans-hex-2-enoyl-ACP:NADP+ oxidoreductase (A-specific), EC 1.3.1.0
   H+ + NADPH + 5-methyl-trans-hex-2-enoyl-ACP -> 5-methyl-hexanoyl-ACP + NADP  (cytosol_0)
   Genes: unknown gene

78. 5-methyl-hexanoyl-ACP:malonyl-[acyl-carrier-protein] C-acyltransferase (decarboxylating), EC 2.3.1.0
   Malonyl-acyl-carrierprotein- + 5-methyl-hexanoyl-ACP -> CO2 + ACP + 7-methyl-3-oxo-octanoyl-ACP  (cytosol_0)
   Genes: fig|29354.3.peg.2879 and fig|29354.3.peg.2884

79. 7-methyl-3-oxo-octanoyl-ACP:NADP+ oxidoreductase, EC 1.1.1.0
   NADPH + H+ + 7-methyl-3-oxo-octanoyl-ACP <-> NADP + 7-methyl-3-hydroxy-octanoyl-ACP  (cytosol_0)
   Genes: fig|29354.3.peg.3584 or fig|29354.3.peg.2883 or fig|29354.3.peg.1559 or fig|29354.3.peg.1844 or fig|29354.3.peg.568

80. 7-methyl-3-hydroxy-octanoyl-ACP hydro-lyase, EC 4.2.1.0
   7-methyl-3-hydroxy-octanoyl-ACP -> H2O + 7-methyl-trans-oct-2-enoyl-ACP  (cytosol_0)
   Genes: unknown gene

81. 7-methyl-trans-oct-2-enoyl-ACP:NADP+ oxidoreductase (A-specific), EC 1.3.1.0
   H+ + 7-methyl-trans-oct-2-enoyl-ACP + NADPH -> 7-methyl-octanoyl-ACP + NADP  (cytosol_0)
   Genes: unknown gene

82. 7-methyl-octanoyl-ACP:malonyl-[acyl-carrier-protein] C-acyltransferase (decarboxylating), EC 2.3.1.0
   Malonyl-acyl-carrierprotein- + 7-methyl-octanoyl-ACP -> CO2 + ACP + 9-methyl-3-oxo-decanoyl-ACP  (cytosol_0)
   Genes: fig|29354.3.peg.2879 and fig|29354.3.peg.2884

83. 9-methyl-3-oxo-decanoyl-ACP:NADP+ oxidoreductase, EC 1.1.1.0
   NADPH + H+ + 9-methyl-3-oxo-decanoyl-ACP <-> NADP + 9-methyl-3-hydroxy-decanoyl-ACP  (cytosol_0)
   Genes: fig|29354.3.peg.3584 or fig|29354.3.peg.2883 or fig|29354.3.peg.1559 or fig|29354.3.peg.1844 or fig|29354.3.peg.568

84. 9-methyl-3-hydroxy-decanoyl-ACP hydro-lyase, EC 4.2.1.0
   9-methyl-3-hydroxy-decanoyl-ACP -> H2O + 9-methyl-trans-dec-2-enoyl-ACP  (cytosol_0)
   Genes: unknown gene

85. 9-methyl-trans-dec-2-enoyl-ACP:NAD+ oxidoreductase (A-specific), EC 1.3.1.0
   H+ + 9-methyl-trans-dec-2-enoyl-ACP + NADH -> 9-methyl-decanoyl-ACP + NAD  (cytosol_0)
   Genes: unknown gene

86. 9-methyl-decanoyl-ACP:malonyl-[acyl-carrier-protein] C-acyltransferase (decarboxylating), EC 2.3.1.0
   Malonyl-acyl-carrierprotein- + 9-methyl-decanoyl-ACP -> CO2 + ACP + 11-methyl-3-oxo-dodecanoyl-ACP  (cytosol_0)
   Genes: fig|29354.3.peg.2879 and fig|29354.3.peg.2884

87. 11-methyl-3-oxo-dodecanoyl-ACP:NADP+ oxidoreductase, EC 1.1.1.0
   NADPH + H+ + 11-methyl-3-oxo-dodecanoyl-ACP <-> NADP + 11-methyl-3-hydroxy-dodecanoyl-ACP  (cytosol_0)
   Genes: fig|29354.3.peg.3584 or fig|29354.3.peg.2883 or fig|29354.3.peg.1559 or fig|29354.3.peg.1844 or fig|29354.3.peg.568

88. 11-methyl-3-hydroxy-dodecanoyl-ACP hydro-lyase, EC 4.2.1.0
   11-methyl-3-hydroxy-dodecanoyl-ACP -> H2O + 11-methyl-trans-dodec-2-enoyl-ACP  (cytosol_0)
   Genes: unknown gene

89. 11-methyl-trans-dodec-2-enoyl-ACP:NAD+ oxidoreductase (A-specific), EC 1.3.1.0
   H+ + 11-methyl-trans-dodec-2-enoyl-ACP + NADH -> 11-methyl-dodecanoyl-ACP + NAD  (cytosol_0)
   Genes: unknown gene

90. 11-methyl-dodecanoyl-ACP:malonyl-[acyl-carrier-protein] C-acyltransferase (decarboxylating), EC 2.3.1.0
   Malonyl-acyl-carrierprotein- + 11-methyl-dodecanoyl-ACP -> CO2 + ACP + 13-methyl-3-oxo-tetra-decanoyl-ACP  (cytosol_0)
   Genes: fig|29354.3.peg.2879 and fig|29354.3.peg.2884

91. 13-methyl-3-oxo-tetra-decanoyl-ACP:NADP+ oxidoreductase, EC 1.1.1.0
   NADPH + H+ + 13-methyl-3-oxo-tetra-decanoyl-ACP <-> NADP + 13-methyl-3-hydroxy-tetra-decanoyl-ACP  (cytosol_0)
   Genes: fig|29354.3.peg.3584 or fig|29354.3.peg.2883 or fig|29354.3.peg.1559 or fig|29354.3.peg.1844 or fig|29354.3.peg.568

92. 13-methyl-3-hydroxy-tetra-decanoyl-ACP hydro-lyase, EC 4.2.1.0
   13-methyl-3-hydroxy-tetra-decanoyl-ACP -> H2O + 13-methyl-trans-tetra-dec-2-enoyl-ACP  (cytosol_0)
   Genes: unknown gene

93. 13-methyl-trans-tetra-dec-2-enoyl-ACP:NAD+ oxidoreductase (A-specific), EC 1.3.1.0
   H+ + 13-methyl-trans-tetra-dec-2-enoyl-ACP + NADH -> 13-methyl-tetra-decanoyl-ACP + NAD  (cytosol_0)
   Genes: unknown gene

94. 13-methyl-tetra-decanoyl-ACP:malonyl-[acyl-carrier-protein] C-acyltransferase (decarboxylating), EC 2.3.1.0
   Malonyl-acyl-carrierprotein- + 13-methyl-tetra-decanoyl-ACP -> CO2 + ACP + 15-methyl-3-oxo-hexa-decanoyl-ACP  (cytosol_0)
   Genes: fig|29354.3.peg.2879 and fig|29354.3.peg.2884

95. 15-methyl-3-oxo-hexa-decanoyl-ACP:NADP+ oxidoreductase, EC 1.1.1.0
   NADPH + H+ + 15-methyl-3-oxo-hexa-decanoyl-ACP <-> NADP + 15-methyl-3-hydroxy-hexa-decanoyl-ACP  (cytosol_0)
   Genes: fig|29354.3.peg.3584 or fig|29354.3.peg.2883 or fig|29354.3.peg.1559 or fig|29354.3.peg.1844 or fig|29354.3.peg.568

96. 15-methyl-3-hydroxy-hexa-decanoyl-ACP hydro-lyase, EC 4.2.1.0
   15-methyl-3-hydroxy-hexa-decanoyl-ACP -> H2O + 15-methyl-trans-hexa-dec-2-enoyl-ACP  (cytosol_0)
   Genes: unknown gene

97. 15-methyl-trans-hexa-dec-2-enoyl-ACP:NADP+ oxidoreductase (A-specific), EC 1.3.1.0
   H+ + 15-methyl-trans-hexa-dec-2-enoyl-ACP + NADPH -> 15-methyl-hexa-decanoyl-ACP + NADP  (cytosol_0)
   Genes: unknown gene

98. 4-methyl-3-oxo-pentanoyl-ACP:NADP+ oxidoreductase, EC 1.1.1.0
   NADPH + H+ + 4-methyl-3-oxo-pentanoyl-ACP <-> NADP + 4-methyl-3-hydroxy-pentanoyl-ACP  (cytosol_0)
   Genes: fig|29354.3.peg.3584 or fig|29354.3.peg.2883 or fig|29354.3.peg.1559 or fig|29354.3.peg.1844 or fig|29354.3.peg.568

99. 4-methyl-3-oxo-hexanoyl-ACP:NADP+ oxidoreductase, EC 1.1.1.0
   NADPH + H+ + 4-methyl-3-oxo-hexanoyl-ACP <-> NADP + 4-methyl-3-hydroxy-hexanoyl-ACP  (cytosol_0)
   Genes: fig|29354.3.peg.3584 or fig|29354.3.peg.2883 or fig|29354.3.peg.1559 or fig|29354.3.peg.1844 or fig|29354.3.peg.568

100. 4-methyl-3-hydroxy-hexanoyl-ACP hydro-lyase, EC 4.2.1.0
   4-methyl-3-hydroxy-hexanoyl-ACP -> H2O + 4-methyl-trans-hex-2-enoyl-ACP  (cytosol_0)
   Genes: unknown gene

101. 4-methyl-trans-hex-2-enoyl-ACP:NADP+ oxidoreductase (A-specific), EC 1.3.1.0
   H+ + NADPH + 4-methyl-trans-hex-2-enoyl-ACP -> 4-methyl-hexanoyl-ACP + NADP  (cytosol_0)
   Genes: unknown gene

102. 4-methyl-hexanoyl-ACP:malonyl-[acyl-carrier-protein] C-acyltransferase (decarboxylating), EC 2.3.1.0
   Malonyl-acyl-carrierprotein- + 4-methyl-hexanoyl-ACP -> CO2 + ACP + 6-methyl-3-oxo-octanoyl-ACP  (cytosol_0)
   Genes: fig|29354.3.peg.2879 and fig|29354.3.peg.2884

103. 6-methyl-3-oxo-octanoyl-ACP:NADP+ oxidoreductase, EC 1.1.1.0
   NADPH + H+ + 6-methyl-3-oxo-octanoyl-ACP <-> NADP + 6-methyl-3-hydroxy-octanoyl-ACP  (cytosol_0)
   Genes: fig|29354.3.peg.3584 or fig|29354.3.peg.2883 or fig|29354.3.peg.1559 or fig|29354.3.peg.1844 or fig|29354.3.peg.568

104. 6-methyl-3-hydroxy-octanoyl-ACP hydro-lyase, EC 4.2.1.0
   6-methyl-3-hydroxy-octanoyl-ACP -> H2O + 6-methyl-trans-oct-2-enoyl-ACP  (cytosol_0)
   Genes: unknown gene

105. 6-methyl-trans-oct-2-enoyl-ACP:NAD+ oxidoreductase (A-specific), EC 1.3.1.0
   H+ + 6-methyl-trans-oct-2-enoyl-ACP + NADH -> 6-methyl-octanoyl-ACP + NAD  (cytosol_0)
   Genes: unknown gene

106. 6-methyl-octanoyl-ACP:malonyl-[acyl-carrier-protein] C-acyltransferase (decarboxylating), EC 2.3.1.0
   Malonyl-acyl-carrierprotein- + 6-methyl-octanoyl-ACP -> CO2 + ACP + 8-methyl-3-oxo-decanoyl-ACP  (cytosol_0)
   Genes: fig|29354.3.peg.2879 and fig|29354.3.peg.2884

107. 8-methyl-3-oxo-decanoyl-ACP:NADP+ oxidoreductase, EC 1.1.1.0
   NADPH + H+ + 8-methyl-3-oxo-decanoyl-ACP <-> NADP + 8-methyl-3-hydroxy-decanoyl-ACP  (cytosol_0)
   Genes: fig|29354.3.peg.3584 or fig|29354.3.peg.2883 or fig|29354.3.peg.1559 or fig|29354.3.peg.1844 or fig|29354.3.peg.568